One subsystem of EMBL GEMs Methylomonas methanica MC09, a genome-scale metabolic model of Methylomonas methanica MC09: 5 reactions and 1 gene.
The model file names no subsystems; reactions are grouped by the subsystem or pathway that their identifiers have in BiGG, VMH, KEGG or MetaCyc, so a group may be only a fragment of its pathway.

reaction | equation | compartment | EC | gene rule | PMID
Palmitoyl CoA desaturase  n C160CoA   n C161CoA | H+ + NADPH + O2 + Palmitoyl-CoA (n-C16:0CoA) -> 2 H2O + Hexadecenoyl-CoA (n-C16:1CoA) + NADP+ | cytosol | 1.14.19.1 | WP_013820274.1 | -
FAO10 | ATP + 9 CoA + 7 FAD + 8 H2O + 8 NAD+ + Octadecenoate (n-C18:1) -> 9 Acetyl-CoA + AMP + 7 FADH2 + 8 H+ + 8 NADH + Diphosphate | cytosol | - | - | -
Fatty acid oxidation (octadecanoate) | ATP + 9 CoA + 8 FAD + 8 H2O + 8 NAD+ + Octadecanoate (n-C18:0) -> 9 Acetyl-CoA + AMP + 8 FADH2 + 8 H+ + 8 NADH + Diphosphate | cytosol | - | - | -
Fatty acid synthase  n C100 | 3 H+ + Malonyl-CoA + 2 NADPH + Octanoate (n-C8:0) -> CO2 + CoA + Decanoate (n-C10:0) + H2O + 2 NADP+ | cytosol | 2.3.1.85 | - | -
PLCD | H2O + Phosphatidyl 1D myo inositol -> 1,2-Diacyl-sn-glycerol (dihexadecanoyl, n-C16:0) + H+ + 1D-myo-Inositol 1-phosphate | cytosol | - | - | -

Subsystem: Fatty Acid Metabolism